Organism: Lotus japonicus
Source: MapMan bin assignment (MapMan store resource 543)

Genes assigned to this bin (2):
- lotjagi1g1v0466400
- lotjagi3g1v0374000

MapMan bin: Cell wall organisation > pectin > homogalacturonan > biosynthesis > GAUT1:GAUT7 galacturonosyltransferase heterodimer > component GAUT1
Identifier: 21.3.1.1.1.1
Parent bin: Cell wall organisation > pectin > homogalacturonan > biosynthesis > GAUT1:GAUT7 galacturonosyltransferase heterodimer
